DNA replication in Listeria aquatica FSL S10-1188

Class: Genetic information processing. Proteins placed by automatic annotation (unreviewed entries).

Member: ribonucleoside-diphosphate reductase (EC 1.17.4.1). Genes: nrdF (MAQA_06308, W7BJ28)
  a 2'-deoxyribonucleoside 5'-diphosphate + [thioredoxin]-disulfide + H2O = a ribonucleoside 5'-diphosphate + [thioredoxin]-dithiol [RHEA:23252]
